Galactose metabolism in Actinomadura chibensis

Class: Carbohydrate metabolism. Proteins placed by automatic annotation (unreviewed entries).

Member: UDP-glucose--hexose-1-phosphate uridylyltransferase (EC 2.7.7.12). Genes: galT (FXF69_17560, A0A5D0NMA4)
  alpha-D-galactose 1-phosphate + UDP-alpha-D-glucose = alpha-D-glucose 1-phosphate + UDP-alpha-D-galactose [RHEA:13989]
Member: UDP-glucose 4-epimerase (EC 5.1.3.2). Genes: galE (FXF69_02250, A0A5D0NTU8), galE (FXF69_04430, A0A5D0NWB4)
  UDP-alpha-D-glucose = UDP-alpha-D-galactose [RHEA:22168]
